Organism: Holospora obtusa F1. Proteins placed by automatic annotation (unreviewed entries).

Sub-pathway: protein N(6)-(lipoyl)lysine from octanoyl-[acyl-carrier-protein]
Step 1 of 2: lipoyl(octanoyl) transferase (EC 2.3.1.181). Genes: P618_200246 (W6TF27)
  octanoyl-[ACP] + L-lysyl-[protein] = N(6)-octanoyl-L-lysyl-[protein] + holo-[ACP] + H(+) [RHEA:17665]
Step 2 of 2: lipoyl synthase (EC 2.8.1.8). Genes: lipA (P618_200353, W6TEV9)
  [[Fe-S] cluster scaffold protein carrying a second [4Fe-4S](2+) cluster] + N(6)-octanoyl-L-lysyl-[protein] + 2 oxidized [2Fe-2S]-[ferredoxin] + 2 S-adenosyl-L-methionine + 4 H(+) = [[Fe-S] cluster scaffold protein] + N(6)-[(R)-dihydrolipoyl]-L-lysyl-[protein] + 4 Fe(3+) + 2 hydrogen sulfide + 2 5'-deoxyadenosine + 2 L-methionine + 2 reduced [2Fe-2S]-[ferredoxin] [RHEA:16585]

Pathway: protein lipoylation via endogenous pathway (protein modification) in Holospora obtusa F1.
